Organism: Citrus clementina
Source: MapMan bin assignment (PLAZA 5.0)

Genes assigned to this bin (1):
- LOC18049338 (pentatricopeptide repeat-containing protein At2g45350, chloroplastic)

MapMan bin: RNA processing > organelle machinery > RNA modification > C-to-U RNA editing > PPR-type RNA editing factor activities > RNA editing factor (CRR4)
Identifier: 16.11.3.3.4.56
Parent bin: RNA processing > organelle machinery > RNA modification > C-to-U RNA editing > PPR-type RNA editing factor activities
